Pathway: Base excision repair - Streptomyces cynarae
KEGG pathway scyn03410
Organism: Streptomyces cynarae (Prokaryotes > Bacteria > Actinomycetota > Streptomyces)
The steps and any description are KEGG's general ones. This genome's genes are matched to them by orthology.
Class: Genetic Information Processing > Replication and repair

Base excision repair (BER) is the predominant DNA damage repair pathway for the processing of small base lesions, derived from oxidation and alkylation damages. BER is normally defined as DNA repair initiated by lesion-specific DNA glycosylases and completed by either of the two sub-pathways: short-patch BER where only one nucleotide is replaced and long-patch BER where 2-13 nucleotides are replaced. Each sub-pathway of BER relies on the formation of protein complexes that assemble at the site of the DNA lesion and facilitate repair in a coordinated fashion. This process of complex formation appears to provide an increase in specificity and efficiency to the BER pathway, thereby facilitating the maintenance of genome integrity by preventing the accumulation of highly toxic repair intermediates.

## Genes
- nth (N8I84_22280): endonuclease III [K10773; EC 3.2.2.-, 4.2.99.18]
- ung (N8I84_07335): uracil-DNA glycosylase [K03648; EC 3.2.2.27]
- N8I84_35675: uracil-DNA glycosylase [K03648; EC 3.2.2.27]
- N8I84_22800: A/G-specific adenine glycosylase [K03575; EC 3.2.2.31]
- N8I84_09965: DNA-3-methyladenine glycosylase [K03652; EC 3.2.2.21]
- N8I84_16750: Fpg/Nei family DNA glycosylase [K10563; EC 3.2.2.23, 4.2.99.18]
- mutM (N8I84_28235): bifunctional DNA-formamidopyrimidine glycosylase/DNA-(apurinic or apyrimidinic site) lyase [K10563; EC 3.2.2.23, 4.2.99.18]
- N8I84_14375: Fpg/Nei family DNA glycosylase [K05522; EC 3.2.2.-, 4.2.99.18]
- N8I84_29245: DNA glycosylase [K05522; EC 3.2.2.-, 4.2.99.18]
- N8I84_32090: helix-turn-helix domain-containing protein [K13529; EC 3.2.2.21]
- N8I84_25915: DNA-3-methyladenine glycosylase I [K01246; EC 3.2.2.20]
- mug (N8I84_07000): G/U mismatch-specific DNA glycosylase [K03649; EC 3.2.2.28]
- N8I84_04785: UdgX family uracil-DNA binding protein [K21929; EC 3.2.2.27]
- N8I84_11055: uracil-DNA glycosylase [K21929; EC 3.2.2.27]
- N8I84_17560: exodeoxyribonuclease III [K01142; EC 3.1.11.2]
- N8I84_31945: exodeoxyribonuclease III [K01142; EC 3.1.11.2]
- N8I84_11780: deoxyribonuclease IV [K01151; EC 3.1.21.2]
- polA (N8I84_11135): DNA polymerase I [K02335; EC 2.7.7.7]
- ligA (N8I84_27800): NAD-dependent DNA ligase LigA [K01972; EC 6.5.1.2]
